Other types of O-glycan biosynthesis - Gracilinanus agilis (agile gracile opossum)
KEGG pathway gas00514
Organism: Gracilinanus agilis (agile gracile opossum) (Eukaryotes > Animals > Mammals > Didelphimorphia)
Genes are placed on KEGG's reference pathway by orthology. The organism may not use every step.
Class: Metabolism > Glycan biosynthesis and metabolism

O-linked glycosylation is the attachment of monosaccharides to the hydroxyl groups of amino acids, mostly serine and threonine, and is found in eukaryotes, archaea and bacteria. O-glycans exhibit diverse types of modifications where the innermost monosaccharide is N-acetylgalactosamine (map00512), mannose in mammals (map00515), and others (this map) including N-acetylglucosamine, fucose, glucose, galactose, mannose in yeast and arabinose in plants.

## Reactions
- UDP-alpha-D-galactose + Procollagen 5-hydroxy-L-lysine <=> UDP + 5-(D-Galactosyloxy)-L-lysine-procollagen (R03380, EC 2.4.1.50). Catalysed by collagen beta-1,O-galactosyltransferase: COLGALT1 (123242177), COLGALT2 (123245922); lysyl hydroxylase/galactosyltransferase/glucosyltransferase: PLOD3 (123244749).
- UDP-glucose + 5-(D-Galactosyloxy)-L-lysine-procollagen <=> UDP + 1,2-D-Glucosyl-5-D-(galactosyloxy)-L-lysine-procollagen (R04491, EC 2.4.1.66). Catalysed by lysyl hydroxylase/galactosyltransferase/glucosyltransferase: PLOD3.
- UDP-N-acetyl-D-galactosamine + [Protein]-L-serine <=> UDP + Tn antigen (R05907, EC 2.4.1.41). Catalysed by polypeptide N-acetylgalactosaminyltransferase: GALNT12 (123231025), GALNT14 (123233507), GALNT16 (123235784), GALNT10 (123237516), GALNT1 (123237858), GALNT3 (123239273), GALNT13 (123239303), GALNT5 (123241470), GALNT2 (123245605), GALNT15 (123248946), 123248987, GALNT4 (123249104), GALNT8 (123250514), GALNTL6 (123250928), GALNT7 (123252302), GALNT18 (123252535).
- UDP-D-galactose + Tn antigen <=> UDP + Thomsen-Friedenreich antigen (R05908, EC 2.4.1.122). Catalysed by glycoprotein-N-acetylgalactosamine 3-beta-galactosyltransferase: C1GALT1 (123249369); C1GALT1-specific chaperone 1: C1GALT1C1 (123253575).
- Dolichyl phosphate D-mannose + [Protein]-L-serine <=> Dolichyl phosphate + G13027 (R07620, EC 2.4.1.109). Catalysed by dolichyl-phosphate-mannose-protein mannosyltransferase: POMT1 (123237218), POMT2 (123237811).
- UDP-D-xylose + G13051 <=> UDP + G03532 (R09290, EC 2.4.2.42). Catalysed by UDP-D-xylose:beta-D-glucoside alpha-1,3-D-xylosyltransferase: GXYLT2 (123247058), GXYLT1 (123250736).
- GDP-L-fucose + [Protein]-L-serine <=> GDP + G13052 (R09295, EC 2.4.1.221). Catalysed by peptide-O-fucosyltransferase: POFUT1 (123235430), POFUT2 (123246935).
- UDP-N-acetyl-D-glucosamine + G13052 <=> UDP + G13053 (R09296, EC 2.4.1.222). Catalysed by fringe: LFNG (123231173), RFNG (123245018), MFNG (123248955).
- CMP-N-acetylneuraminate + G13054 <=> CMP + G05914 (R09297, EC 2.4.3.6). Catalysed by N-acetyllactosaminide alpha-2,3-sialyltransferase (sialyltransferase 6): ST3GAL3 (123245345).
- CMP-N-acetylneuraminate + G13054 <=> CMP + G10982 (R09298, EC 2.4.3.1). Catalysed by beta-galactoside alpha-2,6-sialyltransferase (sialyltransferase 1): ST6GAL1 (123244652); beta-galactoside alpha-2,6-sialyltransferase (sialyltransferase 2): ST6GAL2 (123242597).
- UDP-D-galactose + G13053 <=> UDP + G13054 (R09299, EC 2.4.1.-). Catalysed by beta-1,4-galactosyltransferase 1: B4GALT1 (123250673), 123253937; beta-1,4-galactosyltransferase 2: B4GALT2 (123247679); beta-1,4-galactosyltransferase 3: B4GALT3 (123243847).
- UDP-N-acetyl-D-glucosamine + [Protein]-L-serine <=> UDP + G12573 (R09304, EC 2.4.1.255). Catalysed by protein O-GlcNAc transferase: OGT (123254149); EGF domain-specific O-GlcNAc transferase: EOGT (123247001).
- UDP-D-glucose + [Protein]-L-serine <=> UDP + G13051 (R09315, EC 2.4.1.376). Catalysed by EGF-domain serine glucosyl/xylosyltransferase: POGLUT1 (123239479).
- UDP-D-glucose + G13052 <=> UDP + G10981 (R09316, EC 2.4.1.-). Catalysed by UDP-glucose:O-linked fucose beta-1,3-glucosyltransferase: B3GLCT (123240587).
- UDP-D-xylose + G03532 <=> UDP + G10913 (R12637, EC 2.4.2.62). Catalysed by xylosyl alpha-1,3-xylosyltransferase: XXYLT1 (123242002).

## Other genes on the map
- POFUT3 (123251534): alpha-(1,3)-fucosyltransferase 10 [K09669; EC 2.4.1.221]
- POFUT4 (123232949): alpha-(1,3)-fucosyltransferase 11 [K11257; EC 2.4.1.221]
